# Glycine, serine and threonine metabolism - Borrelia nietonii
KEGG pathway bny00260
Organism: Borrelia nietonii (Prokaryotes > Bacteria > Spirochaetota > Borrelia)
Genes are placed on KEGG's reference pathway by orthology. The organism may not use every step.
Class: Metabolism > Amino acid metabolism

Reactions
Glycine <=> L-Serine. 5,10-Methylenetetrahydrofolate + Glycine + H2O <=> Tetrahydrofolate + L-Serine (R00945, EC 2.1.2.1). Catalysed by glycine hydroxymethyltransferase: bhYOR_000600.
2-Phospho-D-glycerate <=> 3-Phospho-D-glycerate (R01518, EC 5.4.2.11). Catalysed by 2,3-bisphosphoglycerate-dependent phosphoglycerate mutase: gpmA (bhYOR_000662).
